Starch and sucrose metabolism - Malassezia vespertilionis
KEGG pathway mves00500
Organism: Malassezia vespertilionis (Eukaryotes > Fungi > Basidiomycetes > Malasseziomycetes)
Projected from a reference pathway through KEGG orthologs, so not all of it need apply to this organism.
Only part of this genome's gene assignments is listed here.
Class: Metabolism > Carbohydrate metabolism

Reactions:
  D-Glucose 1-phosphate <=> D-Glucose 6-phosphate (R08639, EC 5.4.2.2). Catalysed by phosphoglucomutase: PGM2 (80902526).
  D-Glucose => D-Glucose 6-phosphate. ATP + D-Glucose <=> ADP + D-Glucose 6-phosphate (R00299, EC 2.7.1.1). Catalysed by hexokinase: hxk1 (80902404).
  alpha,alpha-Trehalose => D-Glucose. alpha,alpha-Trehalose + H2O <=> 2 D-Glucose (R00010, EC 3.2.1.28). Catalysed by alpha,alpha-trehalase: NTH1 (80899635).
  UDP-glucose + D-Glucose 6-phosphate => alpha,alpha'-Trehalose 6-phosphate. UDP-glucose + alpha-D-Glucose 6-phosphate <=> UDP + alpha,alpha'-Trehalose 6-phosphate (R02737, EC 2.4.1.15). Catalysed by trehalose 6-phosphate synthase/phosphatase: MVES1_003245 (80902756).
  alpha,alpha'-Trehalose 6-phosphate => alpha,alpha-Trehalose. alpha,alpha'-Trehalose 6-phosphate + H2O <=> alpha,alpha-Trehalose + Orthophosphate (R02778, EC 3.1.3.12). Catalysed by trehalose 6-phosphate synthase/phosphatase: MVES1_003245.
  D-Fructose => D-Fructose 6-phosphate. ATP + D-Fructose <=> ADP + D-Fructose 6-phosphate (R00760, EC 2.7.1.1). Catalysed by hexokinase: hxk1.
  1,3-beta-D-Glucan => D-Glucose. 1,3-beta-D-Glucan + H2O <=> D-Glucose + 1,3-beta-D-Glucan (R00308, EC 3.2.1.58). Catalysed by glucan 1,3-beta-glucosidase: MVES1_000180 (80899687), MVES1_000860 (80900367), MVES1_002022 (80901529).
